# Alanine, aspartate and glutamate metabolism - Peptoniphilus harei
KEGG pathway phar00250
Organism: Peptoniphilus harei (Prokaryotes > Bacteria > other Bacillota > Peptoniphilus)
Genes are placed on KEGG's reference pathway by orthology. The organism may not use every step.
Class: Metabolism > Amino acid metabolism

Reactions
L-Glutamate <=> Ammonia + 2-Oxoglutarate. L-Glutamate + NAD+ + H2O <=> 2-Oxoglutarate + Ammonia + NADH + H+ (R00243, EC 1.4.1.2). Catalysed by glutamate dehydrogenase: NCTC13077_01245.
L-Glutamate <=> Ammonia + 2-Oxoglutarate. L-Glutamate + NADP+ + H2O <=> 2-Oxoglutarate + Ammonia + NADPH + H+ (R00248, EC 1.4.1.13). Catalysed by glutamate synthase (NADPH) small chain: gltD (NCTC13077_00267).
L-Glutamine + 2-Oxoglutarate => L-Glutamate. 2 L-Glutamate + NADP+ <=> L-Glutamine + 2-Oxoglutarate + NADPH + H+ (R00114, EC 1.4.1.13). Catalysed by glutamate synthase (NADPH) small chain: gltD.
L-Glutamate => L-Glutamine. ATP + L-Glutamate + Ammonia <=> ADP + Orthophosphate + L-Glutamine (R00253, EC 6.3.1.2). Catalysed by glutamine synthetase: glnA (NCTC13077_00242).
L-Glutamine => Ammonia + L-Glutamate. L-Glutamine + H2O <=> L-Glutamate + Ammonia (R00256, EC 3.5.1.2, 6.3.5.5). Catalysed by glutaminase: glsA_1 (NCTC13077_01579), glsA_2 (NCTC13077_01622); carbamoyl-phosphate synthase large subunit: carB (NCTC13077_01036).
L-Glutamine => Carbamoyl phosphate. 2 ATP + L-Glutamine + HCO3- + H2O <=> 2 ADP + Orthophosphate + L-Glutamate + Carbamoyl phosphate (R00575, EC 6.3.5.5). Catalysed by carbamoyl-phosphate synthase large subunit: carB.
2-Oxoglutaramate => 2-Oxoglutarate. 2-Oxoglutaramate + H2O <=> 2-Oxoglutarate + Ammonia (R00269, EC 3.5.1.3). Catalysed by omega-amidase: ramA (NCTC13077_01565).
L-Glutamine => D-Glucosamine 6-phosphate. L-Glutamine + D-Fructose 6-phosphate <=> L-Glutamate + D-Glucosamine 6-phosphate (R00768, EC 2.6.1.16). Catalysed by glutamine---fructose-6-phosphate transaminase (isomerizing): glmS (NCTC13077_00991).
L-Glutamine => 5-Phosphoribosylamine. 5-Phosphoribosylamine + Diphosphate + L-Glutamate <=> L-Glutamine + 5-Phospho-alpha-D-ribose 1-diphosphate + H2O (R01072, EC 2.4.2.14). Catalysed by amidophosphoribosyltransferase: purF (NCTC13077_01590).
2-Oxosuccinamate => Oxaloacetate. 2-Oxosuccinamate + H2O <=> Oxaloacetate + Ammonia (R00348, EC 3.5.1.3). Catalysed by omega-amidase: ramA.
L-Aspartate <=> Oxaloacetate. L-Aspartate + 2-Oxoglutarate <=> Oxaloacetate + L-Glutamate (R00355, EC 2.6.1.1). Catalysed by aspartate aminotransferase: NCTC13077_00461, aspC (NCTC13077_01602).
L-Aspartate => Oxaloacetate. L-Aspartate + H2O + Oxygen <=> Oxaloacetate + Ammonia + Hydrogen peroxide (R00357, EC 1.4.3.16). Catalysed by L-aspartate oxidase: nadB (NCTC13077_01352).
L-Aspartate => L-Asparagine. ATP + L-Aspartate + Ammonia <=> AMP + Diphosphate + L-Asparagine (R00483, EC 6.3.1.1). Catalysed by aspartate--ammonia ligase: asnA (NCTC13077_00717).
L-Aspartate => N-Carbamoyl-L-aspartate. Carbamoyl phosphate + L-Aspartate <=> Orthophosphate + N-Carbamoyl-L-aspartate (R01397, EC 2.1.3.2). Catalysed by aspartate carbamoyltransferase catalytic subunit: pyrB (NCTC13077_00456); aspartate carbamoyltransferase regulatory subunit: pyrI (NCTC13077_00457).
L-Aspartate => N-(L-Arginino)succinate. ATP + L-Citrulline + L-Aspartate <=> AMP + Diphosphate + N-(L-Arginino)succinate (R01954, EC 6.3.4.5). Catalysed by argininosuccinate synthase: argG (NCTC13077_00682).
N-(L-Arginino)succinate => Fumarate. N-(L-Arginino)succinate <=> Fumarate + L-Arginine (R01086, EC 4.3.2.1). Catalysed by argininosuccinate lyase: argH (NCTC13077_00683).
